A KEGG organism pathway
Organism: Oncorhynchus masou masou (cherry salmon) (Eukaryotes > Animals > Fishes > other Teleostei)
Projected from a reference pathway through KEGG orthologs, so not all of it need apply to this organism.

## Interactions and regulation (reference wiring, genes placed by orthology)
  amfra/135551308 [AMFR]/135555371 [AMFR] activates the complex of 135516016 [RP-L40e]/135512257 [RP-S27Ae]/135544583 [UBB_C] + mfn2 group (mfn2, rhot2, 135512540 [MFN1], 135508701 [FKBP8], 135512791 [FKBP8], 135524364 [FKBP8], 135556516 [FKBP8]) by ubiquitination.
  135522658 [SMURF] group (135522658 [SMURF], 135536747 [SMURF], 135539254 [SMURF], 135554336 [SMURF], 135555433 [SMURF]) activates the complex of 135516016 [RP-L40e]/135512257 [RP-S27Ae]/135544583 [UBB_C] + mfn2 group by ubiquitination.
  traf2b group (traf2b, traf2a, 135517036 [TRAF2], 135544487 [TRAF2], 135544652 [TRAF2]) activates the complex of 135516016 [RP-L40e]/135512257 [RP-S27Ae]/135544583 [UBB_C] + mfn2 group by ubiquitination.
  marchf5 group (marchf5, marchf5l, 135510861 [MARCH5], 135518113 [MARCH5]) activates the complex of 135516016 [RP-L40e]/135512257 [RP-S27Ae]/135544583 [UBB_C] + mfn2 group by ubiquitination.
  The complex of 135504134 [PINK1] + 135520523 [TOM40] group (135520523 [TOM40], 135521980 [TOM40], si:dkey-71l1.1, 135552349 [TOM40]) + 135522077 [TOM20] + tomm7 activates siah1/135524451 [SIAH1], arih1/135532923 [ARIH1]/135538153 [ARIH1] and becn1.
  The complex of 135504134 [PINK1] + 135520523 [TOM40] group + 135522077 [TOM20] + tomm7 activates prkn by phosphorylation.
  arih1/135532923 [ARIH1]/135538153 [ARIH1] activates the complex of 135516016 [RP-L40e]/135512257 [RP-S27Ae]/135544583 [UBB_C] + mfn2 group by ubiquitination.
  siah1/135524451 [SIAH1] activates the complex of 135516016 [RP-L40e]/135512257 [RP-S27Ae]/135544583 [UBB_C] + mfn2 group by ubiquitination.
  prkn activates the complex of 135516016 [RP-L40e]/135512257 [RP-S27Ae]/135544583 [UBB_C] + mfn2 group by ubiquitination.
  prkn inhibits mfn2.
  mfn2 binds 135512547 [OPA1]/135524746 [OPA1].
  135504134 [PINK1] activates 135504429 [BCL2L1] group (135504429 [BCL2L1], 135527777 [BCL2L1], 135540191 [BCL2L1], 135542140 [BCL2L1]) by phosphorylation.
  135504429 [BCL2L1] group inhibits 135513927 [PGAM5]/135517807 [PGAM5]/135543326 [PGAM5].
  huwe1/135559289 [HUWE1] activates the complex of 135516016 [RP-L40e]/135512257 [RP-S27Ae]/135544583 [UBB_C] + mfn2 group by ubiquitination.
  mul3 group (mul3, 135504132 [MUL1], 135510138 [MUL1], 135528365 [MUL1], 135535051 [MUL1], 135535292 [MUL1], 135559054 [MUL1]) activates the complex of 135516016 [RP-L40e]/135512257 [RP-S27Ae]/135544583 [UBB_C] + mfn2 group by ubiquitination.
  135537777 [TBK1] activates sqstm1/135526481 [SQSTM1], calcoco2/135524006 [CALCOCO2] and 135514881 [OPTN] by phosphorylation.
  calcoco2/135524006 [CALCOCO2] binds map1lc3b group (map1lc3b, map1lc3cl, map1lc3a, 135520485 [MAP1LC], 135524524 [MAP1LC], 135539409 [MAP1LC]).
  sqstm1/135526481 [SQSTM1] binds map1lc3b group.
  135514881 [OPTN] binds map1lc3b group.
  usp8/135552417 [USP8] activates prkn.
  135514694 [USP15] inhibits mfn2 group.
  mfn2 group binds tax1bp1b/135549592 [TAX1BP1]/135551869 [TAX1BP1], sqstm1/135526481 [SQSTM1], calcoco2/135524006 [CALCOCO2] and 135514881 [OPTN].
  tax1bp1b/135549592 [TAX1BP1]/135551869 [TAX1BP1] binds map1lc3b group.
  135514014 [USP30] inhibits mfn2 group.
  ulk1a/ulk1b/135544691 [ULK1] activates 135537804 [BNIP3] by phosphorylation.
  135537804 [BNIP3] binds map1lc3b group.
  eif2ak3 activates eif2s1a/135505817 [EIF2S1]/135507942 [EIF2S1] by phosphorylation.
  eif2s1a/135505817 [EIF2S1]/135507942 [EIF2S1] activates atf4a/atf4b/135553929 [ATF4].
  atf4a/atf4b/135553929 [ATF4] induces expression of prkn.
  kras group (kras, mrasa, 135509252 [HRAS], 135524285 [HRAS], 135524248 [KRAS], 135532818 [KRAS], 135532908 [KRAS], 135533006 [KRAS], 135519373 [MRAS], 135542537 [MRAS], 135543546 [MRAS], 135550513 [RRAS2], 135556019 [RRAS2], 135556084 [RRAS2], 135557798 [RRAS2]) indirectly activates 135505163 [HIF1A] group (135505163 [HIF1A], 135525800 [HIF1A], 135546253 [HIF1A], 135552743 [HIF1A]).
  135505163 [HIF1A] group induces expression of 135537804 [BNIP3].
  mapk10 group (mapk10, 135505085 [JNK], 135510803 [JNK], 135512508 [JNK], 135517580 [JNK], 135523884 [JNK], 135526217 [JNK], 135544088 [JNK]) activates jun group (jun, 135512037 [JUN], 135512958 [JUN], 135518445 [JUN], 135548046 [JUN], 135558884 [JUN], 135558891 [JUN]) by phosphorylation.
  135510693 [RELA]/135516396 [RELA] represses expression of 135537804 [BNIP3].
  135508701 [FKBP8] group (135508701 [FKBP8], 135512791 [FKBP8], 135524364 [FKBP8], 135556516 [FKBP8]) binds map1lc3b group.
  mul3 group binds map1lc3b group.
  nlrx1 binds map1lc3b group.
  ccz1 activates 135539961 [RAB7A]/135541913 [RAB7A].

## Genes
  135509252: GTPase HRas [K02833]
  135524285: GTPase HRas [K02833]
  135516016: ubiquitin-ribosomal protein eL40 fusion protein-like [K02927]
  135512257: ubiquitin-ribosomal protein eS31 fusion protein-like [K02977]
  csnk2a2b (135509476): (RefSeq) casein kinase II subunit alpha' isoform X1 [K03097; EC 2.7.11.1]
  135520925: casein kinase II subunit alpha-like [K03097; EC 2.7.11.1]
  135524510: casein kinase II subunit alpha' [K03097; EC 2.7.11.1]
  135532067: casein kinase II subunit alpha'-like [K03097; EC 2.7.11.1]
  135533483: casein kinase II subunit alpha-like [K03097; EC 2.7.11.1]
  135533569: casein kinase II subunit alpha-like [K03097; EC 2.7.11.1]
  135539584: casein kinase II subunit alpha isoform X1 [K03097; EC 2.7.11.1]
  135541404: casein kinase II subunit alpha-like [K03097; EC 2.7.11.1]
  135549681: casein kinase II subunit alpha-like [K03097; EC 2.7.11.1]
  135551770: casein kinase II subunit alpha-like [K03097; EC 2.7.11.1]
  135520930: casein kinase II subunit beta [K03115]
  135550088: casein kinase II subunit beta [K03115]
  135552378: casein kinase II subunit beta [K03115]
  135517036: uncharacterized protein LOC135517036 [K03173; EC 2.3.2.27]
  traf2b (135517999): TNF receptor-associated factor 2 [K03173; EC 2.3.2.27]
  traf2a (135544161): TNF receptor-associated factor 2 isoform X1 [K03173; EC 2.3.2.27]
  135544487: TNF receptor-associated factor 2-like isoform X1 [K03173; EC 2.3.2.27]
  135544652: TNF receptor-associated factor 2-like [K03173; EC 2.3.2.27]
  135505817: translation initiation factor 2 subunit 1 [K03237]
  135507942: translation initiation factor 2 subunit 1 [K03237]
  eif2s1a (135525619): eukaryotic translation initiation factor 2 subunit 1a [K03237]
  atf4a (135534568): cyclic AMP-dependent transcription factor ATF-4 [K04374]
  135553929: cyclic AMP-dependent transcription factor ATF-4 [K04374]
  atf4b (135555864): cyclic AMP-dependent transcription factor ATF-4 [K04374]
  135505085: mitogen-activated protein kinase 8 isoform X1 [K04440; EC 2.7.11.24]
  135510803: mitogen-activated protein kinase 8-like isoform X1 [K04440; EC 2.7.11.24]
  135512508: mitogen-activated protein kinase 8-like isoform X1 [K04440; EC 2.7.11.24]
  135517580: mitogen-activated protein kinase 10 isoform X1 [K04440; EC 2.7.11.24]
  135523884: mitogen-activated protein kinase 8-like isoform X1 [K04440; EC 2.7.11.24]
  135526217: mitogen-activated protein kinase 9-like isoform X1 [K04440; EC 2.7.11.24]
  135544088: mitogen-activated protein kinase 9-like [K04440; EC 2.7.11.24]
  mapk10 (135548084): mitogen-activated protein kinase 10 isoform X1 [K04440; EC 2.7.11.24]
  135512037: transcription factor AP-1 [K04448]
  135512958: transcription factor AP-1 [K04448]
  135518445: transcription factor AP-1 [K04448]
  135548046: transcription factor AP-1 [K04448]
  jun (135556362): transcription factor AP-1 isoform X1 [K04448]
  135558884: transcription factor AP-1 [K04448]
  135558891: transcription factor AP-1 [K04448]
  135510682: cellular tumor antigen p53-like [K04451]
  135516385: cellular tumor antigen p53-like isoform X1 [K04451]
  tp53 (135550215): cellular tumor antigen p53 isoform X1 [K04451]
  siah1 (135509419): (RefSeq) E3 ubiquitin-protein ligase Siah1 isoform X1 [K04506; EC 2.3.2.27]
  135524451: E3 ubiquitin-protein ligase Siah1-like isoform X1 [K04506; EC 2.3.2.27]
  prkn (135510903): (RefSeq) E3 ubiquitin-protein ligase parkin [K04556; EC 2.3.2.31]
  135504429: Bcl-2-like 1 (apoptosis regulator Bcl-X) [K04570]
  135527777: Bcl-2-like 1 (apoptosis regulator Bcl-X) [K04570]
  135540191: Bcl-2-like 1 (apoptosis regulator Bcl-X) [K04570]
  135542140: Bcl-2-like 1 (apoptosis regulator Bcl-X) [K04570]
  135522658: E3 ubiquitin-protein ligase SMURF2-like isoform X1 [K04678; EC 2.3.2.26]
  135536747: LOW QUALITY PROTEIN: E3 ubiquitin-protein ligase SMURF1-like [K04678; EC 2.3.2.26]
  135539254: E3 ubiquitin-protein ligase SMURF2-like isoform X1 [K04678; EC 2.3.2.26]
  135554336: E3 ubiquitin-protein ligase SMURF2 isoform X1 [K04678; EC 2.3.2.26]
  135555433: E3 ubiquitin-protein ligase SMURF2-like [K04678; EC 2.3.2.26]
  sp1 (135540395): transcription factor Sp1 [K04684]
  135510693: transcription factor p65 [K04735]
  135516396: transcription factor p65 [K04735]
  135537777: serine/threonine-protein kinase TBK1-like [K05410; EC 2.7.11.10]
  135504134: serine/threonine-protein kinase PINK1, mitochondrial-like [K05688; EC 2.7.11.1]
  135504098: proto-oncogene tyrosine-protein kinase Src isoform X1 [K05704; EC 2.7.10.2]
  135528398: proto-oncogene tyrosine-protein kinase Src-like [K05704; EC 2.7.10.2]
  135539549: proto-oncogene tyrosine-protein kinase Src-like [K05704; EC 2.7.10.2]
  135541363: proto-oncogene tyrosine-protein kinase Src-like isoform X1 [K05704; EC 2.7.10.2]
  mfn2 (135504507): mitofusin 2 [K06030; EC 3.6.5.-]
  kras (135509201): GTPase KRas isoform X1 [K07827]
  135524248: GTPase KRas [K07827]
  135532818: GTPase KRas [K07827]
  135532908: GTPase KRas [K07827]
  135533006: GTPase KRas [K07827]
  135550513: Ras-related protein R-Ras2 [K07830]
  135556019: Ras-related protein R-Ras2 [K07830]
  135556084: Ras-related protein R-Ras2 [K07830]
  135557798: Ras-related protein R-Ras2 [K07830]
  135519373: Ras-related protein M-Ras [K07831]
  135542537: Ras-related protein M-Ras [K07831]
  135543546: Ras-related protein M-Ras [K07831]
  mrasa (135547641): ras-related protein M-Ras [K07831]
  rhot2 (135504913): mitochondrial Rho GTPase 2 [K07871; EC 3.6.5.-]
  135549620: ras-related protein Rab-5A-like [K07887]
  135551850: ras-related protein Rab-5A [K07887]
  rab5b (135519351): Ras-related protein Rab-5B [K07888]
  135547623: Ras-related protein Rab-5B [K07888]
  135504826: ras-related protein Rab-5C [K07889]
  135555724: ras-related protein Rab-5C-like [K07889]
  135539961: ras-related protein rab7-like [K07897; EC 3.6.5.2]
  135541913: ras-related protein rab7-like [K07897; EC 3.6.5.2]
  135505163: endothelial PAS domain-containing protein 1-like [K08268]
  135525800: hypoxia-inducible factor 1-alpha-like isoform X1 [K08268]
  135546253: hypoxia-inducible factor 1-alpha-like isoform X1 [K08268]
  135552743: hypoxia-inducible factor 1-alpha-like [K08268]
  becn1 (135504842): beclin [K08334]
  135544583: polyubiquitin-B [K08770]
  eif2ak3 (135525452): (RefSeq) LOW QUALITY PROTEIN: eukaryotic translation initiation factor 2-alpha kinase 3 [K08860; EC 2.7.11.1]
  135505752: forkhead box protein O3 [K09408]
  135507880: forkhead box protein O3 [K09408]
  foxo3a (135525563): forkhead box protein O3 [K09408]
  foxo3b (135557770): forkhead box protein O3 [K09408]
  135508701: peptidyl-prolyl cis-trans isomerase FKBP8-like [K09574; EC 5.2.1.8]
  135512791: peptidyl-prolyl cis-trans isomerase FKBP8-like isoform X1 [K09574; EC 5.2.1.8]
  135524364: peptidyl-prolyl cis-trans isomerase FKBP8-like [K09574; EC 5.2.1.8]
  135556516: peptidyl-prolyl cis-trans isomerase FKBP8-like [K09574; EC 5.2.1.8]
  map1lc3b (135509490): microtubule-associated protein 1 light chain [K10435]
  135520485: microtubule-associated protein 1 light chain [K10435]
  135524524: microtubule-associated protein 1 light chain [K10435]
  map1lc3cl (135527113): microtubule-associated protein 1 light chain [K10435]
  135539409: microtubule-associated protein 1 light chain [K10435]
  map1lc3a (135542350): microtubule-associated protein 1 light chain [K10435]
  huwe1 (135528504): (RefSeq) LOW QUALITY PROTEIN: E3 ubiquitin-protein ligase HUWE1 [K10592; EC 2.3.2.26]
  135559289: LOW QUALITY PROTEIN: E3 ubiquitin-protein ligase HUWE1-like [K10592; EC 2.3.2.26]
  amfra (135509076): (RefSeq) E3 ubiquitin-protein ligase AMFR [K10636; EC 2.3.2.36]
  135551308: E3 ubiquitin-protein ligase AMFR-like [K10636; EC 2.3.2.36]
  135555371: E3 ubiquitin-protein ligase AMFR-like [K10636; EC 2.3.2.36]
  135510861: E3 ubiquitin-protein ligase MARCHF5-like [K10660; EC 2.3.2.27]
  marchf5 (135512450): (RefSeq) E3 ubiquitin-protein ligase MARCH5 isoform X1 [K10660; EC 2.3.2.27]
  135518113: E3 ubiquitin-protein ligase MARCHF5-like [K10660; EC 2.3.2.27]
  marchf5l (135544614): (RefSeq) E3 ubiquitin-protein ligase MARCHF5 [K10660; EC 2.3.2.27]
  135520523: mitochondrial import receptor subunit TOM40 [K11518]
  135521980: mitochondrial import receptor subunit TOM40 [K11518]
  si:dkey-71l1.1 (135543971): mitochondrial import receptor subunit TOM40 [K11518]
  135552349: mitochondrial import receptor subunit TOM40 [K11518]
  135552417: ubiquitin carboxyl-terminal hydrolase 8-like [K11839; EC 3.4.19.12]
  usp8 (135554935): (RefSeq) ubiquitin carboxyl-terminal hydrolase 8 [K11839; EC 3.4.19.12]
  135514014: ubiquitin carboxyl-terminal hydrolase 30-like isoform X1 [K11851; EC 3.4.19.12]
  135532923: E3 ubiquitin-protein ligase arih1 isoform X1 [K11968; EC 2.3.2.31]
  135538153: E3 ubiquitin-protein ligase arih1 isoform X1 [K11968; EC 2.3.2.31]
  arih1 (135556785): (RefSeq) E3 ubiquitin-protein ligase arih1 isoform X1 [K11968; EC 2.3.2.31]
  nlrx1 (135546071): NLR family member X1 [K12653]
  135514000: transitional endoplasmic reticulum ATPase [K13525]
  135518192: transitional endoplasmic reticulum ATPase-like [K13525]
  135526481: sequestosome 1 [K14381]
  sqstm1 (135545966): sequestosome 1 [K14381]
  135537804: BCL2/adenovirus E1B 19 kDa protein-interacting protein 3-like isoform X1 [K15464]
  135513927: serine/threonine-protein phosphatase PGAM5, mitochondrial-like [K15637; EC 3.1.3.16]
  135517807: serine/threonine-protein phosphatase PGAM5, mitochondrial-like [K15637; EC 3.1.3.16]
  135543326: serine/threonine-protein phosphatase PGAM5, mitochondrial-like isoform X1 [K15637; EC 3.1.3.16]
  135504132: mitochondrial ubiquitin ligase activator of NFKB 1-like isoform X1 [K15688; EC 2.3.2.27]
  mul3 (135509128): (RefSeq) mitochondrial ubiquitin ligase activator of nfkb 1-A [K15688; EC 2.3.2.27]
  135510138: mitochondrial ubiquitin ligase activator of nfkb 1-A-like [K15688; EC 2.3.2.27]
  135528365: mitochondrial ubiquitin ligase activator of NFKB 1-like [K15688; EC 2.3.2.27]
  135535051: mitochondrial ubiquitin ligase activator of nfkb 1-A-like [K15688; EC 2.3.2.27]
  135535292: mitochondrial ubiquitin ligase activator of nfkb 1-A-like [K15688; EC 2.3.2.27]
  135559054: mitochondrial ubiquitin ligase activator of nfkb 1-A-like [K15688; EC 2.3.2.27]
  135512547: dynamin-like 120 kDa protein, mitochondrial isoform X1 [K17079; EC 3.6.5.5]
  135524746: dynamin-like 120 kDa protein, mitochondrial isoform X1 [K17079; EC 3.6.5.5]
  135522077: mitochondrial import receptor subunit TOM20 homolog [K17770]
  tomm7 (135551928): mitochondrial import receptor subunit TOM7 [K17771]
  135543445: autophagy-related protein 9A-like [K17907]
  135514881: optineurin-like isoform X1 [K19946]
  135514694: ubiquitin carboxyl-terminal hydrolase 15-like isoform X1 [K21343; EC 3.4.19.12]
  tax1bp1b (135520910): Tax1-binding protein 1 [K21347]
  135549592: Tax1-binding protein 1 [K21347]
  135551869: Tax1-binding protein 1 [K21347]
  calcoco2 (135505013): calcium-binding and coiled-coil domain-containing protein 2 [K21348]
  135524006: calcium-binding and coiled-coil domain-containing protein 2 [K21348]
  135512540: mitofusin-1-like isoform X1 [K21356; EC 3.6.5.-]
  ulk1a (135514177): (RefSeq) serine/threonine-protein kinase ULK1a isoform X1 [K21357; EC 2.7.11.1]
  ulk1b (135518041): (RefSeq) serine/threonine-protein kinase ULK1 [K21357; EC 2.7.11.1]
  135544691: LOW QUALITY PROTEIN: serine/threonine-protein kinase ULK1-like [K21357; EC 2.7.11.1]
  ccz1 (135523645): vacuolar fusion protein CCZ1, animal type [K27045]

This pathway is Mitophagy - animal - Oncorhynchus masou masou (cherry salmon).
KEGG pathway omm04137
Class: Cellular Processes > Transport and catabolism
